EGFR tyrosine kinase inhibitor resistance - Tupaia chinensis (Chinese tree shrew)
KEGG pathway tup01521
Organism: Tupaia chinensis (Chinese tree shrew) (Eukaryotes > Animals > Mammals > Scandentia)
The steps and any description are KEGG's general ones. This genome's genes are matched to them by orthology.
Class: Human Diseases > Drug resistance: antineoplastic

Interactions and regulation (reference wiring, genes placed by orthology):
EGF activates EGFR, the complex of ERBB2 + EGFR and the complex of EGFR + ERBB3.
The complex of ERBB2 + EGFR activates JAK1/JAK2, SRC, GAB1, PLCG1/PLCG2 and SHC1 group (SHC1, SHC2, SHC3, SHC4).
SRC activates STAT3 by phosphorylation.
JAK1/JAK2 activates STAT3 by phosphorylation.
STAT3 binds STAT3.
GAB1 activates PIK3CA group (PIK3CA, PIK3CD, PIK3CB, PIK3R2, PIK3R3, PIK3R1, 106736453 [PIK3CA_B_D]).
PIK3CA group activates Phosphatidylinositol-3,4,5-trisphosphate.
Phosphatidylinositol-3,4,5-trisphosphate activates AKT2/AKT3/AKT1.
AKT2/AKT3/AKT1 activates MTOR by phosphorylation.
AKT2/AKT3/AKT1 inhibits BAD, GSK3B and FOXO3 by phosphorylation.
FOXO3 induces expression of BCL2L11.
MTOR activates RPS6KB2/RPS6KB1 by phosphorylation.
MTOR inhibits EIF4EBP1 by phosphorylation.
RPS6KB2/RPS6KB1 activates RPS6 group (RPS6, 102471395 [RP-S6e], 106735195 [RP-S6e], 106735751 [RP-S6e]).
EIF4EBP1 inhibits EIF4E1B/EIF4E2/EIF4E.
SHC1 group activates GRB2.
GRB2 activates SOS2/SOS1.
SOS2/SOS1 activates HRAS/KRAS/NRAS.
HRAS/KRAS/NRAS activates BRAF/RAF1/ARAF.
BRAF/RAF1/ARAF activates MAP2K1/MAP2K2 by phosphorylation.
MAP2K1/MAP2K2 activates MAPK3/MAPK1 by phosphorylation.
MAPK3/MAPK1 inhibits BCL2L11 by phosphorylation.
BCL2L11 activates BAX.
BCL2L11 inhibits BCL2L1 and BCL2.
BCL2L1 inhibits BAX.
BCL2 inhibits BAX.
PLCG1/PLCG2 activates Diacylglycerol.
Diacylglycerol activates PRKCA/PRKCB/PRKCG.
PRKCA/PRKCB/PRKCG indirectly activates BRAF/RAF1/ARAF.
EGFR activates JAK1/JAK2, SRC, GAB1, PLCG1/PLCG2 and SHC1 group.
The complex of EGFR + ERBB3 activates JAK1/JAK2, SRC, GAB1, PLCG1/PLCG2 and SHC1 group.
TGFA activates EGFR, the complex of ERBB2 + EGFR and the complex of EGFR + ERBB3.
Gefitinib (JP19/USAN/INN) inhibits EGFR (this link is lost in the disease state).
Erlotinib (INN) inhibits EGFR (this link is lost in the disease state).
NRG1/NRG2 activates the complex of EGFR + ERBB3 and the complex of ERBB3 + ERBB2.
The complex of ERBB3 + ERBB2 activates JAK1/JAK2, SRC, GAB1, PLCG1/PLCG2 and SHC1 group.
PTEN inhibits Phosphatidylinositol-3,4,5-trisphosphate (this link is lost in the disease state).
HGF activates the complex of MET + ERBB3 and MET.
MET activates ERBB3 by phosphorylation.
MET activates JAK1/JAK2, SRC, GAB1, PLCG1/PLCG2 and SHC1 group.
The complex of MET + ERBB3 activates JAK1/JAK2, SRC, GAB1, PLCG1/PLCG2 and SHC1 group.
IGF1 activates IGF1R.
IGF1R activates JAK1/JAK2, SRC, GAB1, PLCG1/PLCG2 and SHC1 group.
VEGFA activates KDR.
KDR activates JAK1/JAK2, SRC, GAB1, PLCG1/PLCG2 and SHC1 group.
PDGFA group (PDGFA, PDGFB, PDGFD, PDGFC) activates PDGFRA/PDGFRB.
PDGFRA/PDGFRB activates JAK1/JAK2, SRC, GAB1, PLCG1/PLCG2 and SHC1 group.
FGF2 activates FGFR2/FGFR3.
FGFR2/FGFR3 activates JAK1/JAK2, SRC, GAB1, PLCG1/PLCG2 and SHC1 group.
GAS6 activates AXL.
AXL activates JAK1/JAK2, SRC, GAB1, PLCG1/PLCG2 and SHC1 group.
IL6 group (IL6, 102490996 [IL6], 106733357 [IL6], 106733358 [IL6], 106733575 [IL6], 106733746 [IL6], 106734037 [IL6], 106734038 [IL6], 106734039 [IL6]) activates IL6R.
IL6R activates JAK1/JAK2, SRC, GAB1, PLCG1/PLCG2 and SHC1 group.

Genes:
PIK3CA (102483329): phosphatidylinositol 4,5-bisphosphate 3-kinase catalytic subunit alpha isoform [K00922; EC 2.7.1.153]
PIK3CD (102500530): phosphatidylinositol-4,5-bisphosphate 3-kinase catalytic subunit delta [K00922; EC 2.7.1.153]
PIK3CB (102502163): phosphatidylinositol-4,5-bisphosphate 3-kinase catalytic subunit beta [K00922; EC 2.7.1.153]
106736453: phosphatidylinositol 4,5-bisphosphate 3-kinase catalytic subunit alpha isoform-like [K00922; EC 2.7.1.153]
PTEN (102489114): phosphatase and tensin homolog [K01110; EC 3.1.3.16, 3.1.3.48, 3.1.3.67]
PLCG1 (102469651): phospholipase C gamma 1 [K01116; EC 3.1.4.11]
BAD (102498069): BCL2 associated agonist of cell death [K02158]
BAX (102471776): BCL2 associated X, apoptosis regulator [K02159]
BCL2 (102474592): BCL2, apoptosis regulator [K02161]
PIK3R2 (102469401): phosphoinositide-3-kinase regulatory subunit 2 [K02649]
PIK3R3 (102484444): phosphoinositide-3-kinase regulatory subunit 3 [K02649]
PIK3R1 (102484500): phosphoinositide-3-kinase regulatory subunit 1 [K02649]
PRKCA (102495954): protein kinase C alpha [K02677; EC 2.7.11.13]
HRAS (102493230): HRas proto-oncogene, GTPase [K02833]
102471395: small subunit ribosomal protein S6e [K02991]
RPS6 (102489392): ribosomal protein S6 [K02991]
106735195: small subunit ribosomal protein S6e [K02991]
106735751: small subunit ribosomal protein S6e [K02991]
GSK3B (102476038): glycogen synthase kinase 3 beta [K03083; EC 2.7.11.26]
SOS2 (102477222): SOS Ras/Rho guanine nucleotide exchange factor 2 [K03099]
SOS1 (102494629): SOS Ras/Rac guanine nucleotide exchange factor 1 [K03099]
EIF4E1B (102481048): eukaryotic translation initiation factor 4E family member 1B [K03259]
EIF4E2 (102486216): eukaryotic translation initiation factor 4E family member 2 [K03259]
EIF4E (102486324): eukaryotic translation initiation factor 4E [K03259]
EGF (102490423): epidermal growth factor [K04357]
PDGFA (102499235): platelet derived growth factor subunit A [K04359]
EGFR (102485304): epidermal growth factor receptor [K04361; EC 2.7.10.1]
PDGFRA (102488187): platelet derived growth factor receptor alpha [K04363; EC 2.7.10.1]
GRB2 (102493080): growth factor receptor bound protein 2 [K04364]
BRAF (102477389): B-Raf proto-oncogene, serine/threonine kinase [K04365; EC 2.7.11.1]
RAF1 (102497488): Raf-1 proto-oncogene, serine/threonine kinase [K04366; EC 2.7.11.1]
MAP2K1 (102476496): mitogen-activated protein kinase kinase 1 [K04368; EC 2.7.12.2]
MAP2K2 (102483700): mitogen-activated protein kinase kinase 2 [K04369; EC 2.7.12.2]
MAPK3 (102483057): mitogen-activated protein kinase 3 [K04371; EC 2.7.11.24]
MAPK1 (102496453): mitogen-activated protein kinase 1 [K04371; EC 2.7.11.24]
JAK2 (102502106): Janus kinase 2 [K04447; EC 2.7.10.2]
AKT2 (102472172): AKT serine/threonine kinase 2 [K04456; EC 2.7.11.1]
AKT3 (102474297): AKT serine/threonine kinase 3 [K04456; EC 2.7.11.1]
AKT1 (102492771): AKT serine/threonine kinase 1 [K04456; EC 2.7.11.1]
BCL2L1 (102486626): BCL2 like 1 [K04570]
RPS6KB2 (102475423): ribosomal protein S6 kinase B2 [K04688; EC 2.7.11.1]
RPS6KB1 (102493152): ribosomal protein S6 kinase B1 [K04688; EC 2.7.11.1]
STAT3 (102492738): signal transducer and activator of transcription 3 [K04692]
IL6R (102492996): interleukin 6 receptor [K05055]
ERBB2 (102487164): erb-b2 receptor tyrosine kinase 2 [K05083; EC 2.7.10.1]
ERBB3 (102468023): erb-b2 receptor tyrosine kinase 3 [K05084; EC 2.7.10.1]
IGF1R (102473496): insulin like growth factor 1 receptor [K05087; EC 2.7.10.1]
PDGFRB (102492413): platelet derived growth factor receptor beta [K05089; EC 2.7.10.1]
FGFR2 (102484403): fibroblast growth factor receptor 2 [K05093; EC 2.7.10.1]
FGFR3 (102500041): fibroblast growth factor receptor 3 [K05094; EC 2.7.10.1]
KDR (102489981): kinase insert domain receptor [K05098; EC 2.7.10.1]
MET (102485847): MET proto-oncogene, receptor tyrosine kinase [K05099; EC 2.7.10.1]
AXL (102480687): AXL receptor tyrosine kinase [K05115; EC 2.7.10.1]
102490996: interleukin 6 [K05405]
IL6 (102496137): interleukin-6 [K05405]
106733357: interleukin 6 [K05405]
106733358: interleukin 6 [K05405]
106733575: interleukin 6 [K05405]
106733746: interleukin 6 [K05405]
106734037: interleukin 6 [K05405]
106734038: interleukin 6 [K05405]
106734039: interleukin 6 [K05405]
VEGFA (102499303): vascular endothelial growth factor A [K05448]
PDGFD (102485007): platelet derived growth factor D [K05450]
PDGFC (102487522): platelet derived growth factor C [K05450]
NRG1 (102497681): neuregulin 1 [K05455]
NRG2 (102480748): neuregulin 2 [K05456]
IGF1 (102490248): insulin like growth factor 1 [K05459]
HGF (102483689): hepatocyte growth factor [K05460]
GAS6 (102472479): growth arrest-specific 6 [K05464]
SRC (102491807): SRC proto-oncogene, non-receptor tyrosine kinase [K05704; EC 2.7.10.2]
PLCG2 (102483786): phospholipase C gamma 2 [K05859; EC 3.1.4.11]
SHC1 (102481002): SHC adaptor protein 1 [K06279]
MTOR (102485262): mechanistic target of rapamycin [K07203; EC 2.7.11.1]
EIF4EBP1 (102494657): eukaryotic translation initiation factor 4E binding protein 1 [K07205]
KRAS (102500069): KRAS proto-oncogene, GTPase [K07827]
NRAS (102496534): neuroblastoma RAS viral oncogene homolog [K07828]
TGFA (102497817): transforming growth factor alpha [K08774]
ARAF (102493239): A-Raf proto-oncogene, serine/threonine kinase [K08845; EC 2.7.11.1]
FOXO3 (102479628): forkhead box O3 [K09408]
GAB1 (102497468): GRB2 associated binding protein 1 [K09593]
JAK1 (102471806): Janus kinase 1 [K11217; EC 2.7.10.2]
BCL2L11 (102500485): BCL2 like 11 [K16341]
PDGFB (102482500): platelet derived growth factor subunit B [K17386]
SHC2 (102481863): SHC adaptor protein 2 [K17447]
SHC3 (102472295): SHC adaptor protein 3 [K17448]
SHC4 (102479734): SHC adaptor protein 4 [K17449]
FGF2 (102498637): fibroblast growth factor 2 [K18497]
PRKCB (102469271): protein kinase C beta [K19662; EC 2.7.11.13]
PRKCG (102497204): protein kinase C gamma [K19663; EC 2.7.11.13]
